Organism: Paracoccus haematequi. Proteins placed by automatic annotation (unreviewed entries).

Sub-pathway: GMP from guanine
Step 1 of 1: hypoxanthine phosphoribosyltransferase (EC 2.4.2.8); xanthine phosphoribosyltransferase (EC 2.4.2.22). Genes: gpt (PARHAE_02901, A0A3S4DD36)
  IMP + diphosphate = hypoxanthine + 5-phospho-alpha-D-ribose 1-diphosphate [RHEA:17973]
  GMP + diphosphate = guanine + 5-phospho-alpha-D-ribose 1-diphosphate [RHEA:25424]
  XMP + diphosphate = xanthine + 5-phospho-alpha-D-ribose 1-diphosphate [RHEA:10800]

Pathway: GMP biosynthesis via salvage pathway (purine metabolism) in Paracoccus haematequi.
